Pathway: D-Amino acid metabolism - Streptococcus ferus
KEGG pathway sfer00470
Organism: Streptococcus ferus (Prokaryotes > Bacteria > Bacilli > Streptococcus)
Genes are placed on KEGG's reference pathway by orthology. The organism may not use every step.
Class: Metabolism > Metabolism of other amino acids

Reactions:
  L-Alanine <=> D-Alanine (R00401, EC 5.1.1.1). Catalysed by alanine racemase: alr (NCTC12278_01618).
  D-Alanine => D-Alanyl-D-alanine. ATP + 2 D-Alanine <=> ADP + Orthophosphate + D-Alanyl-D-alanine (R01150, EC 6.3.2.4). Catalysed by D-alanine-D-alanine ligase: ddl (NCTC12278_00555).
  D-Glutamate => UDP-N-acetylmuramoyl-L-alanyl-D-glutamate. ATP + UDP-N-acetylmuramoyl-L-alanine + D-Glutamate <=> ADP + Orthophosphate + UDP-N-acetylmuramoyl-L-alanyl-D-glutamate (R02783, EC 6.3.2.9). Catalysed by UDP-N-acetylmuramoylalanine--D-glutamate ligase: murD (NCTC12278_00506).
  L-Glutamate <=> D-Glutamate (R00260, EC 5.1.1.3). Catalysed by glutamate racemase: murI (NCTC12278_01522).
  meso-2,6-Diaminoheptanedioate => L-Lysine. meso-2,6-Diaminoheptanedioate <=> L-Lysine + CO2 (R00451, EC 4.1.1.20). Catalysed by diaminopimelate decarboxylase: lysA (NCTC12278_01524).
